# Cell cycle organisation > mitosis and meiosis > metaphase to anaphase transition > Anaphase-Promoting Complex/Cyclosome (APC/C)-dependent ubiquitination > activator protein (CDC20)

Organism: Salvia bowleyana
Source: MapMan bin assignment (PLAZA 5.0)

Genes assigned to this bin (1):
- SalBow4G3010

Identifier: 13.3.3.1.4
Parent bin: Cell cycle organisation > mitosis and meiosis > metaphase to anaphase transition > Anaphase-Promoting Complex/Cyclosome (APC/C)-dependent ubiquitination
